# Glycosphingolipid biosynthesis - ganglio series - Leptidea sinapis (Wood White)
KEGG pathway lsin00604
Organism: Leptidea sinapis (Wood White) (Eukaryotes > Animals > Insects > Lepidoptera)
Derived from the reference map by orthology, which does not show that the pathway is active here.
Class: Metabolism > Glycan biosynthesis and metabolism

[Reactions]
* GA2 => Asialo-GM1. UDP-D-galactose + GA2 <=> UDP + Asialo-GM1 (R05956, EC 2.4.1.62). Catalysed by ganglioside galactosyltransferase: 126969804.
* GM2 => GM1. UDP-D-galactose + GM2 <=> UDP + GM1 (R05941, EC 2.4.1.62). Catalysed by ganglioside galactosyltransferase: 126969804.
* GM2 => GM3. GM2 + H2O <=> GM3 + N-Acetyl-D-galactosamine (R06004, EC 3.2.1.52). Catalysed by hexosaminidase: Hexo1 (126971773), Hexo2 (126972445), 126977952.
* GD2 => GD1b. UDP-D-galactose + GD2 <=> UDP + GD1b (R05948, EC 2.4.1.62). Catalysed by ganglioside galactosyltransferase: 126969804.
* GT2 => GT1c. UDP-D-galactose + GT2 <=> UDP + GT1c (R05953, EC 2.4.1.62). Catalysed by ganglioside galactosyltransferase: 126969804.

[Other genes on the map]
* 126977395: acetyl-coenzyme A transporter 1 isoform X1 [K03372; EC 2.3.1.-]
